Pathway: Novobiocin biosynthesis - Streptomyces chromofuscus
KEGG pathway schf00401
Organism: Streptomyces chromofuscus (Prokaryotes > Bacteria > Actinomycetota > Streptomyces)
Genes are placed on KEGG's reference pathway by orthology. The organism may not use every step.
Only part of this genome's gene assignments is listed here.
Class: Metabolism > Biosynthesis of other secondary metabolites

Reactions:
  L-Tyrosine <=> 3-(4-Hydroxyphenyl)pyruvate. L-Tyrosine + 2-Oxoglutarate <=> 3-(4-Hydroxyphenyl)pyruvate + L-Glutamate (R00734, EC 2.6.1.1, 2.6.1.9). Catalysed by aspartate aminotransferase: IPT68_21350; histidinol-phosphate aminotransferase: IPT68_08580, IPT68_09600, hisC (IPT68_18135).
  Prephenate => 3-(4-Hydroxyphenyl)pyruvate. Prephenate + NAD+ <=> 3-(4-Hydroxyphenyl)pyruvate + CO2 + NADH + H+ (R01728, EC 1.3.1.12). Catalysed by prephenate dehydrogenase: IPT68_07980.
